Starch and sucrose metabolism - Methylovirgula ligni
KEGG pathway mlg00500
Organism: Methylovirgula ligni (Prokaryotes > Bacteria > Alphaproteobacteria > Methylovirgula)
Projected from a reference pathway through KEGG orthologs, so not all of it need apply to this organism.
Class: Metabolism > Carbohydrate metabolism

Reactions:
D-Glucose 1-phosphate => UDP-glucose. UTP + D-Glucose 1-phosphate <=> Diphosphate + UDP-glucose (R00289, EC 2.7.7.9). Catalysed by UTP--glucose-1-phosphate uridylyltransferase: galU (CWB41_01390).
D-Glucose 1-phosphate <=> D-Glucose 6-phosphate (R08639, EC 5.4.2.2). Catalysed by phosphomannomutase / phosphoglucomutase: CWB41_01170.
D-Glucose 6-phosphate <=> D-Fructose 6-phosphate (R00771, EC 5.3.1.9). Catalysed by glucose-6-phosphate isomerase: CWB41_03305.
UDP-glucose + D-Glucose 6-phosphate => alpha,alpha'-Trehalose 6-phosphate. UDP-glucose + alpha-D-Glucose 6-phosphate <=> UDP + alpha,alpha'-Trehalose 6-phosphate (R02737, EC 2.4.1.15). Catalysed by trehalose 6-phosphate synthase: CWB41_06350.
alpha,alpha'-Trehalose 6-phosphate => alpha,alpha-Trehalose. alpha,alpha'-Trehalose 6-phosphate + H2O <=> alpha,alpha-Trehalose + Orthophosphate (R02778, EC 3.1.3.12). Catalysed by trehalose 6-phosphate phosphatase: otsB (CWB41_06360).
D-Fructose => D-Fructose 6-phosphate. ATP + D-Fructose <=> ADP + D-Fructose 6-phosphate (R00760, EC 2.7.1.4). Catalysed by fructokinase: CWB41_11975.

Compounds on the reference map, across all species:
UDP-glucose; D-Glucose; D-Fructose 6-phosphate; Sucrose; D-Glucose 6-phosphate; D-Fructose; D-Glucose 1-phosphate; Cellobiose; Maltose; Isomaltose; Starch; Dextran; GDP-glucose; ADP-glucose; CDP-glucose; beta-D-Glucose 1-phosphate; alpha,alpha'-Trehalose 6-phosphate; Amylose; Dextrin; Cellulose; beta-D-Glucoside; 1,3-beta-D-Glucan; Cyclomaltodextrin; alpha,alpha-Trehalose; alpha-D-Glucose 1,6-bisphosphate; Levanbiose; Cellodextrin; Maltodextrin; Sucrose 6'-phosphate; Maltose 6'-phosphate; (2,1-beta-D-Fructosyl)n; 6-Phospho-beta-D-glucosyl-(1,4)-D-glucose; 3-Ketosucrose; Levan; 1-alpha-D-[(1->4)-alpha-D-Glucosyl](n-1)-alpha-D-glucopyranoside; Sucrose 6-phosphate; alpha-Maltose 1-phosphate

Related pathways:
Glycolysis / Gluconeogenesis; Amino sugar and nucleotide sugar metabolism
